Organism: Rattus norvegicus (translated from human by orthology)

Regulation collected from pathway and interaction resources:
- [this gene product] activates [this gene product] [DIP, HINT, HPRD, Kinexus, PhosphoSite, SIGNOR, dbPTM, iPTMnet; PMID 20668654, 36942575, 36949045, 14565989, 2842767, 3417668, 8443414, 16690701]
- A0A8I6B409 activates [this gene product] [DIP, HINT, KEGG-MEDICUS, Wang; PMID 20668654, 33961781, 35271311]
- Calm1 (Calmodulin-1) activates [this gene product] [DIP, HINT, KEGG-MEDICUS, Wang; PMID 20668654, 33961781, 35271311]
- Calm2 activates [this gene product] [DIP, HINT, KEGG-MEDICUS, Wang; PMID 20668654, 33961781, 35271311]
- Calm2-ps2 activates [this gene product] [DIP, HINT, KEGG-MEDICUS, Wang; PMID 20668654, 33961781, 35271311]
- A0A8I6G553 activates [this gene product] [SPIKE; PMID 12810529]
- Ppp2ca (Serine/threonine-protein phosphatase 2A catalytic subunit alpha isoform) acts on [this gene product] [DEPOD; PMID 7798931]
- Ppp2cal1 acts on [this gene product] [DEPOD; PMID 7798931]
- Ppp2cb (Serine/threonine-protein phosphatase 2A catalytic subunit beta isoform) acts on [this gene product] [DEPOD; PMID 7798931]
- Signalling regulators without a cited paper, each activates [this gene product]: A0A8I6AM23, A6JPB2, Calml3, Camkk1, Camkk2, Ifng, Jak2 [Wang]
- A0A0G2JSI8 regulates transcription of [this gene product] [HTRIdb; PMID 20610535]
- Binding partners, no direction known: A0A8I6AL23 [Cui2007, Wang]; Ap5b1 [HINT, IntAct; PMID 33961781, 25416956]; Camk2a [HINT, HuRI, IntAct, SPIKE; PMID 17353931, 29426014, 32707033, 33961781, 17145710]; Il1a [Cui2007, Wang]

Target: A6IKR9
Identifier: A6IKR9